Organism: Setaria viridis
Source: MapMan bin assignment (PLAZA 5.0)

Component ARP4 (1):
- LOC117838195 (actin-related protein 4)

Component YAF9 (1):
- LOC117851433 (transcription initiation factor TFIID subunit 14b)

Recruitment factor component SWC4 (2):
LOC117848422 LOC117837791

MapMan bin: Chromatin organisation > nucleosome remodeling > SWR1 chromatin remodeling complex > SWR1/NuA4-complexes shared module
Identifier: 12.4.4.7
Parent bin: Chromatin organisation > nucleosome remodeling > SWR1 chromatin remodeling complex
Child terms with annotated genes: Chromatin organisation > nucleosome remodeling > SWR1 chromatin remodeling complex > SWR1/NuA4-complexes shared module > component ARP4 (1); Chromatin organisation > nucleosome remodeling > SWR1 chromatin remodeling complex > SWR1/NuA4-complexes shared module > component YAF9 (1); Chromatin organisation > nucleosome remodeling > SWR1 chromatin remodeling complex > SWR1/NuA4-complexes shared module > recruitment factor component SWC4 (2)
